Organism: Capsicum annuum
Source: MapMan bin assignment (PLAZA 5.0)

Heavy metal cation-transporting (8):
CAN.G117.6 CAN.G1299.9 CAN.G145.3 CAN.G35.8 CAN.G370.9 CAN.G523.72 CAN.G774.10 CAN.G774.9

MapMan bin: Solute transport > primary active transport > P-type ATPase superfamily > P1 family
Identifier: 24.1.2.1
Parent bin: Solute transport > primary active transport > P-type ATPase superfamily
Child terms with annotated genes: Solute transport > primary active transport > P-type ATPase superfamily > P1 family > P1B-type heavy metal cation-transporting ATPase (HMA) (8)
